Menaquinone biosynthesis in Chitinilyticum piscinae

Class: Quinol/quinone metabolism. Proteins placed by automatic annotation (unreviewed entries).

Sub-pathway: menaquinol from 1,4-dihydroxy-2-naphthoate
Step 2 of 2: demethylmenaquinone methyltransferase (EC 2.1.1.163); 2-methoxy-6-polyprenyl-1,4-benzoquinol methylase (EC 2.1.1.201). Genes: ubiE (INR99_06775, A0A8J7FMA6)
  a 2-demethylmenaquinol + S-adenosyl-L-methionine = a menaquinol + S-adenosyl-L-homocysteine + H(+) [RHEA:42640]
  a 2-methoxy-6-(all-trans-polyprenyl)benzene-1,4-diol + S-adenosyl-L-methionine = a 5-methoxy-2-methyl-3-(all-trans-polyprenyl)benzene-1,4-diol + S-adenosyl-L-homocysteine + H(+) [RHEA:28286]
